4-hydroxyphenylacetate degradation in Xenorhabdus thuongxuanensis

Class: Aromatic compound metabolism. Proteins placed by automatic annotation (unreviewed entries).

Sub-pathway: pyruvate and succinate semialdehyde from 4-hydroxyphenylacetate
Step 1 of 7: flavin reductase (NADH) (EC 1.5.1.36). Genes: hpaC (Xentx_01222, A0A1Q5U5T0)
  a reduced flavin + NAD(+) = an oxidized flavin + NADH + 2 H(+) [RHEA:31303]
